L-kynurenine degradation in Flexivirga caeni

Class: Amino-acid degradation. Proteins placed by automatic annotation (unreviewed entries).

Sub-pathway: L-alanine and anthranilate from L-kynurenine
Step 1 of 1: kynureninase (EC 3.7.1.3). Genes: kynU (EFY87_02345, A0A3M9MIY6)
  3-hydroxy-L-kynurenine + H2O = 3-hydroxyanthranilate + L-alanine + H(+) [RHEA:25143]
  L-kynurenine + H2O = anthranilate + L-alanine + H(+) [RHEA:16813]
